Organism: Manihot esculenta
Source: MapMan bin assignment (MapMan store resource 540)

Genes assigned to this bin (2):
- LOC110619265 (eukaryotic translation initiation factor 3 subunit F)
- manes.07g126500

MapMan bin: Protein biosynthesis > translation initiation > Pre-Initiation Complex (PIC) module > eIF3 mRNA-to-PIC binding complex > component eIF3f
Identifier: 17.3.1.3.6
Parent bin: Protein biosynthesis > translation initiation > Pre-Initiation Complex (PIC) module > eIF3 mRNA-to-PIC binding complex
